MapMan bin: Vesicle trafficking > post-Golgi trafficking > vesicle tethering > TRAPP-II complex-specific components > component TRAPPC13
Species: Phyllostachys edulis
Database: MapMan bin assignment (PLAZA 5.0)
Identifier: 22.3.4.6.4
Parent bin: Vesicle trafficking > post-Golgi trafficking > vesicle tethering > TRAPP-II complex-specific components

Genes assigned to this bin (6):
- PH02Gene50818
- PH02Gene35975
- PH02Gene14858
- PH02Gene34999
- PH02Gene51408
- PH02Gene36955
